Organism: Zostera marina. Proteins placed by automatic annotation (unreviewed entries).

Sub-pathway: (R)-pantoate from 3-methyl-2-oxobutanoate
Step 1 of 2: 3-methyl-2-oxobutanoate hydroxymethyltransferase (EC 2.1.2.11). Genes: ZOSMA_5G00430 (A0A0K9NTS4)
  (6R)-5,10-methylene-5,6,7,8-tetrahydrofolate + 3-methyl-2-oxobutanoate + H2O = 2-dehydropantoate + (6S)-5,6,7,8-tetrahydrofolate [RHEA:11824]

Sub-pathway: (R)-pantothenate from (R)-pantoate and beta-alanine
Step 1 of 1: pantoate--beta-alanine ligase (AMP-forming) (EC 6.3.2.1). Genes: ZOSMA_31G00460 (A0A0K9P8X7)
  (R)-pantoate + beta-alanine + ATP = (R)-pantothenate + AMP + diphosphate + H(+) [RHEA:10912]

Pathway: (R)-pantothenate biosynthesis (cofactor biosynthesis) in Zostera marina.
